Teichoic acid biosynthesis in Secundilactobacillus folii

Class: Cell wall biogenesis. Proteins placed by automatic annotation (unreviewed entries).

Member: N-acetylglucosaminyldiphosphoundecaprenol N-acetyl-beta-D-mannosaminyltransferase (EC 2.4.1.187). Genes: GM612_06760 (A0A7X2XVF9)
  UDP-N-acetyl-alpha-D-mannosamine + N-acetyl-alpha-D-glucosaminyl-di-trans,octa-cis-undecaprenyl diphosphate = N-acetyl-beta-D-mannosaminyl-(1->4)-N-acetyl-alpha-D-glucosaminyl di-trans,octa-cis-undecaprenyl diphosphate + UDP + H(+) [RHEA:16053]
